EMBL GEMs Pseudomonas salegens CECT 8338: Nitrogen metabolism
Organism: Pseudomonas salegens CECT 8338
5 reactions and 6 genes.
The model file names no subsystems; reactions are grouped by the subsystem or pathway that their identifiers have in BiGG, VMH, KEGG or MetaCyc, so a group may be only a fragment of its pathway.

- ATP + CO2 + Ammonium ⇌ ADP + Carbamoyl phosphate + 2 H+ in the cytosol. Carbamate kinase (EC 2.7.2.2), encoded by WP_092389256.1.
- CO2 + 5,10-Methylenetetrahydrofolate + NADH + Ammonium → Glycine + NAD+ + 5,6,7,8-Tetrahydrofolate in the cytosol. GLYCL 2 (EC 2.1.2.10), encoded by WP_092387737.1.
- 2 H+ + Nitrate + 2 Reduced ferredoxin → H2O + Nitrite + 2 Oxidized ferredoxin in the cytosol. Ferredoxin-nitrate reductase (EC 1.7.7.2), encoded by WP_092385068.1.
- Ubiquinol-8 [cytosol] + Nitrate [periplasm] → Ubiquinone-8 [cytosol] + H2O [periplasm] + Nitrite [periplasm]. Nitrate reductase (Ubiquinol-8), encoded by WP_092388068.1 and WP_092388071.1 and WP_092388074.1.
- Menaquinol 8 [cytosol] + Nitrate [periplasm] → Menaquinone 8 [cytosol] + H2O [periplasm] + Nitrite [periplasm]. Nitrate reductase (Menaquinol-8) (periplasm) (EC 1.7.99.4), encoded by WP_092388068.1 and WP_092388071.1 and WP_092388074.1.